Pathway: Mycolic acid biosynthesis - Rhodococcus globerulus
KEGG pathway rgo00074
Organism: Rhodococcus globerulus (Prokaryotes > Bacteria > Actinomycetota > Rhodococcus)
Genes are placed on KEGG's reference pathway by orthology. The organism may not use every step.
Class: Metabolism > Lipid metabolism

[Meromycolic acid biosynthesis, initiation and elongation FAS II (KasA) (module M00885, complete in this genome)]
1) Acetyl-CoA => Malonyl-CoA. ATP + Acetyl-CoA + HCO3- <=> ADP + Orthophosphate + Malonyl-CoA (R00742, EC 6.4.1.2). Catalysed by acetyl-CoA/propionyl-CoA/long-chain acyl-CoA carboxylase, biotin carboxylase, biotin carboxyl carrier protein: KYT97_07950, KYT97_23675; acetyl-CoA/propionyl-CoA carboxylase carboxyl transferase subunit: KYT97_25495.
2) Malonyl-CoA + Acyl-carrier protein => Malonyl-[acyl-carrier protein]. Malonyl-CoA + Acyl-carrier protein <=> CoA + Malonyl-[acyl-carrier protein] (R01626, EC 2.3.1.39, 2.3.1.-). Catalysed by [acyl-carrier-protein] S-malonyltransferase: KYT97_25480; fatty acid synthase, bacteria type: KYT97_26545.
3) Long-chain acyl-CoA + Malonyl-[acyl-carrier protein] => Long-chain 3-oxoacyl-[acyl-carrier protein]. Long-chain acyl-CoA + Malonyl-[acyl-carrier protein] <=> Long-chain 3-oxoacyl-[acyl-carrier protein] + CoA + CO2 (R13257, EC 2.3.1.301). Catalysed by mycobacterial beta-ketoacyl-[acyl-carrier protein] synthase III: KYT97_13280.
4) From the product of step 2: Long-chain acyl-[acyl-carrier protein] + Malonyl-[acyl-carrier protein] => Long-chain 3-oxoacyl-[acyl-carrier protein]. Long-chain acyl-[acyl-carrier protein] + Malonyl-[acyl-carrier protein] <=> Long-chain 3-oxoacyl-[acyl-carrier protein] + CO2 + Acyl-carrier protein (R13258, EC 2.3.1.293). Catalysed by meromycolic acid 3-oxoacyl-[acyl-carrier protein] synthase I: KYT97_25490.
5) Long-chain 3-oxoacyl-[acyl-carrier protein] => Long-chain (3R)-3-hydroxyacyl-[acyl-carrier protein]. Long-chain (3R)-3-hydroxyacyl-[acyl-carrier protein] + NADP+ <=> Long-chain 3-oxoacyl-[acyl-carrier protein] + NADPH + H+ (R13259, EC 1.1.1.-). Catalysed by meromycolic acid 3-oxoacyl-[acyl-carrier protein] reductase: KYT97_03605.
6) Long-chain (3R)-3-hydroxyacyl-[acyl-carrier protein] => Long-chain trans-2-enoyl-[acyl-carrier protein]. Long-chain (3R)-3-hydroxyacyl-[acyl-carrier protein] <=> Long-chain trans-2-enoyl-[acyl-carrier protein] + H2O (R13260, EC 4.2.1.-). Catalysed by meromycolic acid (3R)-3-hydroxyacyl-[acyl-carrier protein] dehydratase HadA: KYT97_10025; meromycolic acid (3R)-3-hydroxyacyl-[acyl-carrier protein] dehydratase HadB: hadB (KYT97_10020).
7) Long-chain trans-2-enoyl-[acyl-carrier protein] => Long-chain acyl-[acyl-carrier protein]. Long-chain acyl-[acyl-carrier protein] + NAD+ <=> Long-chain trans-2-enoyl-[acyl-carrier protein] + NADH + H+ (R13261, EC 1.3.1.118). Catalysed by meromycolic acid enoyl-[acyl-carrier protein] reductase: fabI (KYT97_03610).
8) From the product of step 2: Very-long-chain acyl-[acyl-carrier protein] + Malonyl-[acyl-carrier protein] => Very-long-chain 3-oxoacyl-[acyl-carrier protein]. Very-long-chain acyl-[acyl-carrier protein] + Malonyl-[acyl-carrier protein] <=> Very-long-chain 3-oxoacyl-[acyl-carrier protein] + CO2 + Acyl-carrier protein (R13262, EC 2.3.1.293). Catalysed by meromycolic acid 3-oxoacyl-[acyl-carrier protein] synthase I: KYT97_25490.
9) Very-long-chain 3-oxoacyl-[acyl-carrier protein] => Very-long-chain (3R)-3-hydroxyacyl-[acyl-carrier protein]. Very-long-chain (3R)-3-hydroxyacyl-[acyl-carrier protein] + NADP+ <=> Very-long-chain 3-oxoacyl-[acyl-carrier protein] + NADPH + H+ (R13263, EC 1.1.1.-). Catalysed by meromycolic acid 3-oxoacyl-[acyl-carrier protein] reductase: KYT97_03605.
10) Very-long-chain (3R)-3-hydroxyacyl-[acyl-carrier protein] => Very-long-chain trans-2-enoyl-[acyl-carrier protein]. Very-long-chain (3R)-3-hydroxyacyl-[acyl-carrier protein] <=> Very-long-chain trans-2-enoyl-[acyl-carrier protein] + H2O (R13264, EC 4.2.1.-). Catalysed by meromycolic acid (3R)-3-hydroxyacyl-[acyl-carrier protein] dehydratase HadA: KYT97_10025; meromycolic acid (3R)-3-hydroxyacyl-[acyl-carrier protein] dehydratase HadB: hadB.
11) Very-long-chain trans-2-enoyl-[acyl-carrier protein] => Very-long-chain acyl-[acyl-carrier protein]. Very-long-chain acyl-[acyl-carrier protein] + NAD+ <=> Very-long-chain trans-2-enoyl-[acyl-carrier protein] + NADH + H+ (R13265, EC 1.3.1.118). Catalysed by meromycolic acid enoyl-[acyl-carrier protein] reductase: fabI.
12) From the product of step 2: Ultra-long-chain mono-unsaturated acyl-[acyl-carrier protein] + Malonyl-[acyl-carrier protein] => Ultra-long-chain mono-unsaturated 3-oxo-fatty acyl-[acyl-carrier protein]. Ultra-long-chain mono-unsaturated acyl-[acyl-carrier protein] + Malonyl-[acyl-carrier protein] <=> Ultra-long-chain mono-unsaturated 3-oxo-fatty acyl-[acyl-carrier protein] + CO2 + Acyl-carrier protein (R13266, EC 2.3.1.293). Catalysed by meromycolic acid 3-oxoacyl-[acyl-carrier protein] synthase I: KYT97_25490.
13) Ultra-long-chain mono-unsaturated 3-oxo-fatty acyl-[acyl-carrier protein] => Ultra-long-chain mono-unsaturated (3R)-3-hydroxyacyl-[acyl-carrier protein]. Ultra-long-chain mono-unsaturated (3R)-3-hydroxyacyl-[acyl-carrier protein] + NADP+ <=> Ultra-long-chain mono-unsaturated 3-oxo-fatty acyl-[acyl-carrier protein] + NADPH + H+ (R13267, EC 1.1.1.-). Catalysed by meromycolic acid 3-oxoacyl-[acyl-carrier protein] reductase: KYT97_03605.
14) Ultra-long-chain mono-unsaturated (3R)-3-hydroxyacyl-[acyl-carrier protein] => Ultra-long-chain mono-unsaturated trans-2-enoyl-[acyl-carrier protein]. Ultra-long-chain mono-unsaturated (3R)-3-hydroxyacyl-[acyl-carrier protein] <=> Ultra-long-chain mono-unsaturated trans-2-enoyl-[acyl-carrier protein] + H2O (R13268, EC 4.2.1.-). Catalysed by meromycolic acid (3R)-3-hydroxyacyl-[acyl-carrier protein] dehydratase HadA: KYT97_10025; meromycolic acid (3R)-3-hydroxyacyl-[acyl-carrier protein] dehydratase HadB: hadB.
15) Ultra-long-chain mono-unsaturated trans-2-enoyl-[acyl-carrier protein] => Ultra-long-chain mono-unsaturated acyl-[acyl-carrier protein]. Ultra-long-chain mono-unsaturated acyl-[acyl-carrier protein] + NAD+ <=> Ultra-long-chain mono-unsaturated trans-2-enoyl-[acyl-carrier protein] + NADH + H+ (R13269, EC 1.3.1.118). Catalysed by meromycolic acid enoyl-[acyl-carrier protein] reductase: fabI.

[Mycolic acid biosynthesis, meromycolic acid + alpha-carboxyacyl-CoA + trehalose => TMM => TDM/mAGP/GMM (module M00887, complete in this genome)]
1) Very-long-chain acyl-CoA => Very-long-chain alpha-carboxyacyl-CoA. ATP + Very-long-chain acyl-CoA + HCO3- <=> ADP + Orthophosphate + Very-long-chain alpha-carboxyacyl-CoA (R13256, EC 6.4.1.-). Catalysed by acetyl-CoA/propionyl-CoA/long-chain acyl-CoA carboxylase, biotin carboxylase, biotin carboxyl carrier protein: KYT97_07950, KYT97_23675; long-chain acyl-CoA carboxylase carboxyl transferase subunit: KYT97_20720; propionyl-CoA/long-chain acyl-CoA carboxylase carboxyl transferase subunit: KYT97_07905; acyl-CoA carboxylase epsilon subunit: KYT97_07910.
2) New starting compound: Meromycolic acid => Meromycoloyl-[acp Pks13]. ATP + Meromycolic acid + Acyl-carrier protein <=> AMP + Diphosphate + Meromycoloyl-[acp Pks13] (R13274, EC 6.2.1.-). Catalysed by fatty acyl-AMP ligase FadD32: KYT97_20710.
3) Meromycoloyl-[acp Pks13] + Very-long-chain alpha-carboxyacyl-CoA + alpha,alpha-Trehalose => Trehalose mycolic-beta-ketoester. Meromycoloyl-[acp] + Very-long-chain alpha-carboxyacyl-CoA + alpha,alpha-Trehalose <=> Trehalose mycolic-beta-ketoester + CoA + CO2 + Acyl-carrier protein (R13275). Catalysed by polyketide synthase 13: KYT97_20715.
4) Trehalose mycolic-beta-ketoester => Trehalose monomycolate. Trehalose monomycolate + NADP+ <=> Trehalose mycolic-beta-ketoester + NADPH + H+ (R13276). Catalysed by mycolic acid reductase: KYT97_26470.
5) Trehalose monomycolate => Trehalose dimycolate. 2 Trehalose monomycolate <=> alpha,alpha-Trehalose + Trehalose dimycolate (R13277, EC 2.3.1.122). Catalysed by diacylglycerol O-acyltransferase / trehalose O-mycolyltransferase / mycolyltransferase Ag85: KYT97_06850, KYT97_20685.
6) From the product of step 4: Trehalose monomycolate => mAGP. Trehalose monomycolate + AGP <=> alpha,alpha-Trehalose + mAGP (R13278, EC 2.3.1.-). Catalysed by diacylglycerol O-acyltransferase / trehalose O-mycolyltransferase / mycolyltransferase Ag85: KYT97_06850, KYT97_20685.
7) From the product of step 4: Trehalose monomycolate + D-Glucose => Glucose monomycolate. Trehalose monomycolate + D-Glucose <=> alpha,alpha-Trehalose + Glucose monomycolate (R13280, EC 2.3.1.-). Catalysed by diacylglycerol O-acyltransferase / trehalose O-mycolyltransferase / mycolyltransferase Ag85: KYT97_06850, KYT97_20685.

[Meromycolic acid biosynthesis, initiation and elongation FAS II (KasA and KasB) (module M00886, partly present)]
1) Acetyl-CoA => Malonyl-CoA. Reaction R00742 (KYT97_07950, KYT97_23675, KYT97_25495), as in step 1 of module M00885.
2) Malonyl-CoA + Acyl-carrier protein => Malonyl-[acyl-carrier protein]. Reaction R01626 (KYT97_25480, KYT97_26545), as in step 2 of module M00885.
3) Long-chain acyl-CoA + Malonyl-[acyl-carrier protein] => Long-chain 3-oxoacyl-[acyl-carrier protein]. Reaction R13257 (KYT97_13280), as in step 3 of module M00885.
4) From the product of step 2: Long-chain acyl-[acyl-carrier protein] + Malonyl-[acyl-carrier protein] => Long-chain 3-oxoacyl-[acyl-carrier protein]. Reaction R13258 (KYT97_25490), as in step 4 of module M00885.
5) Long-chain 3-oxoacyl-[acyl-carrier protein] => Long-chain (3R)-3-hydroxyacyl-[acyl-carrier protein]. Reaction R13259 (KYT97_03605), as in step 5 of module M00885.
6) Long-chain (3R)-3-hydroxyacyl-[acyl-carrier protein] => Long-chain trans-2-enoyl-[acyl-carrier protein]. Reaction R13260 (KYT97_10025, hadB), as in step 6 of module M00885.
7) Long-chain trans-2-enoyl-[acyl-carrier protein] => Long-chain acyl-[acyl-carrier protein]. Reaction R13261 (fabI), as in step 7 of module M00885.
8) From the product of step 2: Very-long-chain acyl-[acyl-carrier protein] + Malonyl-[acyl-carrier protein] => Very-long-chain 3-oxoacyl-[acyl-carrier protein]. Reaction R13262 (KYT97_25490), as in step 8 of module M00885.
9) Very-long-chain 3-oxoacyl-[acyl-carrier protein] => Very-long-chain (3R)-3-hydroxyacyl-[acyl-carrier protein]. Reaction R13263 (KYT97_03605), as in step 9 of module M00885.
10) Very-long-chain (3R)-3-hydroxyacyl-[acyl-carrier protein] => Very-long-chain trans-2-enoyl-[acyl-carrier protein]. Reaction R13264 (KYT97_10025, hadB), as in step 10 of module M00885.
11) Very-long-chain trans-2-enoyl-[acyl-carrier protein] => Very-long-chain acyl-[acyl-carrier protein]. Reaction R13265 (fabI), as in step 11 of module M00885.
12) From the product of step 2: Ultra-long-chain mono-unsaturated acyl-[acyl-carrier protein] + Malonyl-[acyl-carrier protein] => Ultra-long-chain mono-unsaturated 3-oxo-fatty acyl-[acyl-carrier protein]. Reaction R13266 (KYT97_25490), as in step 12 of module M00885.
13) Ultra-long-chain mono-unsaturated 3-oxo-fatty acyl-[acyl-carrier protein] => Ultra-long-chain mono-unsaturated (3R)-3-hydroxyacyl-[acyl-carrier protein]. Reaction R13267 (KYT97_03605), as in step 13 of module M00885.
14) Ultra-long-chain mono-unsaturated (3R)-3-hydroxyacyl-[acyl-carrier protein] => Ultra-long-chain mono-unsaturated trans-2-enoyl-[acyl-carrier protein]. Reaction R13268 (KYT97_10025, hadB), as in step 14 of module M00885.
15) Ultra-long-chain mono-unsaturated trans-2-enoyl-[acyl-carrier protein] => Ultra-long-chain mono-unsaturated acyl-[acyl-carrier protein]. Reaction R13269 (fabI), as in step 15 of module M00885.
16) From the product of step 2: Ultra-long-chain di-unsaturated acyl-[acyl-carrier protein] + Malonyl-[acyl-carrier protein] => Ultra-long-chain di-unsaturated 3-oxo-fatty acyl-[acyl-carrier protein]. Reaction R13270. No gene is listed for this step.
17) Ultra-long-chain di-unsaturated 3-oxo-fatty acyl-[acyl-carrier protein] => Ultra-long-chain di-unsaturated (3R)-3-hydroxyacyl-[acyl-carrier protein]. Ultra-long-chain di-unsaturated (3R)-3-hydroxyacyl-[acyl-carrier protein] + NADP+ <=> Ultra-long-chain di-unsaturated 3-oxo-fatty acyl-[acyl-carrier protein] + NADPH + H+ (R13271, EC 1.1.1.-). Catalysed by meromycolic acid 3-oxoacyl-[acyl-carrier protein] reductase: KYT97_03605.
18) Ultra-long-chain di-unsaturated (3R)-3-hydroxyacyl-[acyl-carrier protein] => Ultra-long-chain di-unsaturated trans-2-enoyl-[acyl-carrier protein]. Ultra-long-chain di-unsaturated (3R)-3-hydroxyacyl-[acyl-carrier protein] <=> Ultra-long-chain di-unsaturated trans-2-enoyl-[acyl-carrier protein] + H2O (R13272, EC 4.2.1.-). Catalysed by meromycolic acid (3R)-3-hydroxyacyl-[acyl-carrier protein] dehydratase HadB: hadB.
19) Ultra-long-chain di-unsaturated trans-2-enoyl-[acyl-carrier protein] => Ultra-long-chain di-unsaturated acyl-[acyl-carrier protein]. Ultra-long-chain di-unsaturated acyl-[acyl-carrier protein] + NAD+ <=> Ultra-long-chain di-unsaturated trans-2-enoyl-[acyl-carrier protein] + NADH + H+ (R13273, EC 1.3.1.118). Catalysed by meromycolic acid enoyl-[acyl-carrier protein] reductase: fabI.

[Further reactions]
Apo-[acyl-carrier protein] => Acyl-carrier protein. CoA + Apo-[acyl-carrier protein] <=> Adenosine 3',5'-bisphosphate + Acyl-carrier protein (R01625, EC 2.7.8.7). Catalysed by holo-[acyl-carrier protein] synthase: KYT97_26540, KYT97_28775; enterobactin synthetase component D / holo-[acyl-carrier protein] synthase: KYT97_00780.

[Other genes on the map]
KYT97_25485: acyl carrier protein [K02078]
KYT97_25140: acyl-ACP desaturase [K03921; EC 1.14.19.2, 1.14.19.11, 1.14.19.26]

[Modules complete in this genome]
Mycolic acid biosynthesis, meromycolic acid + alpha-carboxyacyl-CoA + trehalose => TMM => TDM/mAGP/GMM (M00887)
Meromycolic acid biosynthesis, initiation and elongation FAS II (KasA) (M00885)
